L-valine biosynthesis in Caulifigura coniformis

Class: Amino-acid biosynthesis. Proteins placed by automatic annotation (unreviewed entries).

Sub-pathway: L-valine from pyruvate
Step 1 of 4: acetolactate synthase (EC 2.2.1.6). Genes: ilvH (Pan44_13970, A0A517SB56), ilvB (Pan44_45200, A0A517SK23)
  2 pyruvate + H(+) = (2S)-2-acetolactate + CO2 [RHEA:25249]
Step 2 of 4: ketol-acid reductoisomerase (NADP(+)) (EC 1.1.1.86); ketol-acid reductoisomerase [NAD(P)(+)] (EC 1.1.1.383). Genes: ilvC (Pan44_17090, A0A517SC72)
  (2R)-2,3-dihydroxy-3-methylbutanoate + NADP(+) = (2S)-2-acetolactate + NADPH + H(+) [RHEA:22068]
  (2R,3R)-2,3-dihydroxy-3-methylpentanoate + NADP(+) = (S)-2-ethyl-2-hydroxy-3-oxobutanoate + NADPH + H(+) [RHEA:13493]
Step 3 of 4: dihydroxy-acid dehydratase (EC 4.2.1.9). Genes: ilvD_1 (Pan44_22080, A0A517SDJ4)
  (2R,3R)-2,3-dihydroxy-3-methylpentanoate = (S)-3-methyl-2-oxopentanoate + H2O [RHEA:27694]
  (2R)-2,3-dihydroxy-3-methylbutanoate = 3-methyl-2-oxobutanoate + H2O [RHEA:24809]
Step 4 of 4: branched-chain-amino-acid transaminase (EC 2.6.1.42). Genes: ilvE_1 (Pan44_33290, A0A517SGM9)
  L-valine + 2-oxoglutarate = 3-methyl-2-oxobutanoate + L-glutamate [RHEA:24813]
  L-leucine + 2-oxoglutarate = 4-methyl-2-oxopentanoate + L-glutamate [RHEA:18321]
  L-isoleucine + 2-oxoglutarate = (S)-3-methyl-2-oxopentanoate + L-glutamate [RHEA:24801]
